Organism: Mongoliibacter ruber. Proteins placed by automatic annotation (unreviewed entries).

Sub-pathway: (S)-tetrahydrodipicolinate from L-aspartate
Step 1 of 4: aspartate kinase (EC 2.7.2.4). Genes: CLW00_10993 (A0A2T0WHS3), CLW00_103401 (A0A2T0WRH4)
  L-aspartate + ATP = 4-phospho-L-aspartate + ADP [RHEA:23776]
Step 1 of 4: aspartate kinase (EC 2.7.2.4); homoserine dehydrogenase (EC 1.1.1.3). Genes: CLW00_10930 (A0A2T0WHL4)
  L-aspartate + ATP = 4-phospho-L-aspartate + ADP [RHEA:23776]
  L-homoserine + NADP(+) = L-aspartate 4-semialdehyde + NADPH + H(+) [RHEA:15761]
  L-homoserine + NAD(+) = L-aspartate 4-semialdehyde + NADH + H(+) [RHEA:15757]
Step 2 of 4: aspartate-semialdehyde dehydrogenase (EC 1.2.1.11). Genes: asd (CLW00_109167, A0A2T0WHY6)
  L-aspartate 4-semialdehyde + phosphate + NADP(+) = 4-phospho-L-aspartate + NADPH + H(+) [RHEA:24284]
Step 3 of 4: 4-hydroxy-tetrahydrodipicolinate synthase (EC 4.3.3.7). Genes: dapA (CLW00_11187, A0A2T0WGU4)
  L-aspartate 4-semialdehyde + pyruvate = (2S,4S)-4-hydroxy-2,3,4,5-tetrahydrodipicolinate + H2O + H(+) [RHEA:34171]

Sub-pathway: DL-2,6-diaminopimelate from LL-2,6-diaminopimelate
Step 1 of 1: diaminopimelate epimerase (EC 5.1.1.7). Genes: dapF (CLW00_102398, A0A2T0WT97)
  (2S,6S)-2,6-diaminopimelate = meso-2,6-diaminopimelate [RHEA:15393]

Sub-pathway: L-lysine from DL-2,6-diaminopimelate
Step 1 of 1: diaminopimelate decarboxylase (EC 4.1.1.20). Genes: lysA (CLW00_102111, A0A2T0WSI5)
  meso-2,6-diaminopimelate + H(+) = L-lysine + CO2 [RHEA:15101]

Pathway: L-lysine biosynthesis via DAP pathway (amino-acid biosynthesis) in Mongoliibacter ruber.
